Lysine metabolism in Mycobacterium longobardum DSM 45394
Subsystem of EMBL GEMs Mycobacterium longobardum DSM 45394, a genome-scale metabolic model of Mycobacterium longobardum DSM 45394. It holds 6 reactions and 4 genes.
The model file names no subsystems; reactions are grouped by the subsystem or pathway that their identifiers have in BiGG, VMH, KEGG or MetaCyc, so a group may be only a fragment of its pathway.

reaction | equation | compartment | EC | gene rule | PMID
LYSMO: Lysine oxygenase | L-Lysine + O2 -> CO2 + H+ + H2O + 5-Aminopentanamide | cytosol | 1.13.12.2 | - | -
APENTAMAH | H2O + 5-Aminopentanamide -> 5-Aminopentanoate + Ammonia | cytosol | 3.5.1.30 | - | -
APTNAT: 5-aminopentanoate:2-oxoglutarate aminotransferase | 2-Oxoglutarate + 5-Aminopentanoate <-> L-Glutamate + 5-Oxopentanoate | cytosol | 2.6.1.48 | - | -
OXPTNDH: Glutarate-semialdehyde:NAD+ oxidoreductase | H2O + NAD+ + 5-Oxopentanoate -> 2 H+ + NADH + Glutarate | cytosol | 1.2.1.20 | WP_005138711.1 or WP_085263053.1 | -
GLCOAS: Glutaryl-CoA synthetase | ATP + CoA + Glutarate -> ADP + Phosphate + Glutaryl-CoA | cytosol | 6.2.1.6 | - | -
GLUTCOADHc: Glutaryl-CoA dehydrogenase (citosol) | FAD + H+ + Glutaryl-CoA -> Crotonoyl-CoA + CO2 + FADH2 | cytosol | 1.3.99.7 | WP_085263247.1 or WP_085264781.1 | -